Butanoate metabolism - Bombus affinis (rusty patched bumble bee)
KEGG pathway baff00650
Organism: Bombus affinis (rusty patched bumble bee) (Eukaryotes > Animals > Insects > Hymenoptera)
Derived from the reference map by orthology, which does not show that the pathway is active here.
Class: Metabolism > Carbohydrate metabolism

## GABA (gamma-Aminobutyrate) shunt (module M00027, complete in this genome)
1. L-Glutamate => 4-Aminobutanoate. L-Glutamate <=> 4-Aminobutanoate + CO2 (R00261, EC 4.1.1.15). Catalysed by glutamate decarboxylase: Gad1 (126922557).
2. 4-Aminobutanoate <=> Succinate semialdehyde. 4-Aminobutanoate + 2-Oxoglutarate <=> Succinate semialdehyde + L-Glutamate (R01648, EC 2.6.1.19). Catalysed by 4-aminobutyrate aminotransferase / (S)-3-amino-2-methylpropionate transaminase: 126916573, Gabat (126920339).
3. Succinate semialdehyde => Succinate. Succinate semialdehyde + NAD+ + H2O <=> Succinate + NADH + H+ (R00713, EC 1.2.1.24). Catalysed by succinate-semialdehyde dehydrogenase: Ssadh (126913900).

## Ketone body biosynthesis, acetyl-CoA => acetoacetate/3-hydroxybutyrate/acetone (module M00088, partly present)
1. Acetyl-CoA <=> Acetoacetyl-CoA. 2 Acetyl-CoA <=> CoA + Acetoacetyl-CoA (R00238, EC 2.3.1.9). Catalysed by acetyl-CoA C-acetyltransferase: Acat2 (126918987), Acat1 (126919244).
2. Acetoacetyl-CoA + Acetyl-CoA => (S)-3-Hydroxy-3-methylglutaryl-CoA. (S)-3-Hydroxy-3-methylglutaryl-CoA + CoA <=> Acetyl-CoA + H2O + Acetoacetyl-CoA (R01978, EC 2.3.3.10). Catalysed by hydroxymethylglutaryl-CoA synthase: Hmgs (126922242).
3. (S)-3-Hydroxy-3-methylglutaryl-CoA => Acetoacetate + Acetyl-CoA. (S)-3-Hydroxy-3-methylglutaryl-CoA <=> Acetyl-CoA + Acetoacetate (R01360, EC 4.1.3.4). Catalysed by hydroxymethylglutaryl-CoA lyase: Hmgcl (126924097).
4. Acetoacetate <=> (R)-3-Hydroxybutanoate. (R)-3-Hydroxybutanoate + NAD+ <=> Acetoacetate + NADH + H+ (R01361, EC 1.1.1.30). Catalysed by 3-hydroxybutyrate dehydrogenase: 126918453.
5. From the product of step 3: Acetoacetate => Acetone. Reaction R01366. No gene is listed for this step.

## Further reactions
  Acetoacetate <=> Acetoacetyl-CoA. Succinyl-CoA + Acetoacetate <=> Succinate + Acetoacetyl-CoA (R00410, EC 2.8.3.5). Catalysed by 3-oxoacid CoA-transferase: SCOT (126925446).
  Butanoyl-CoA => Crotonoyl-CoA. Butanoyl-CoA + FAD <=> FADH2 + Crotonoyl-CoA (R01175, EC 1.3.8.1). Catalysed by butyryl-CoA dehydrogenase: Arc42 (126918613).
  Crotonoyl-CoA <=> (S)-3-Hydroxybutanoyl-CoA. (S)-3-Hydroxybutanoyl-CoA <=> Crotonoyl-CoA + H2O (R03026, EC 4.2.1.17). Catalysed by enoyl-CoA hydratase: Echs1 (126925697); enoyl-CoA hydratase / long-chain 3-hydroxyacyl-CoA dehydrogenase: Mtpalpha (126917315).
  2-Oxoglutarate => 2-Hydroxyglutarate. 2-Hydroxyglutarate + FAD <=> 2-Oxoglutarate + FADH2 (R03534, EC 1.1.99.2). Catalysed by 2-hydroxyglutarate dehydrogenase: L2HGDH (126914466).

## Modules complete in this genome
  GABA (gamma-Aminobutyrate) shunt (M00027)
